Thiamine metabolism - Chitinibacter fontanus
KEGG pathway cfon00730
Organism: Chitinibacter fontanus (Prokaryotes > Bacteria > Betaproteobacteria > Chitinibacter)
The steps and any description are KEGG's general ones. This genome's genes are matched to them by orthology.
Only part of this genome's gene assignments is listed here.
Class: Metabolism > Metabolism of cofactors and vitamins

## Thiamine salvage pathway, HMP/HET => TMP (module M00899, complete in this genome)
1. 5-(2-Hydroxyethyl)-4-methylthiazole => 4-Methyl-5-(2-phosphooxyethyl)thiazole. ATP + 5-(2-Hydroxyethyl)-4-methylthiazole <=> ADP + 4-Methyl-5-(2-phosphooxyethyl)thiazole (R04448, EC 2.7.1.50). Catalysed by hydroxyethylthiazole kinase: thiM (HZU75_00835).
2. New starting compound: 4-Amino-5-hydroxymethyl-2-methylpyrimidine => 4-Amino-2-methyl-5-(phosphooxymethyl)pyrimidine. Reaction R03471.
3. 4-Amino-2-methyl-5-(phosphooxymethyl)pyrimidine => 4-Amino-5-hydroxymethyl-2-methylpyrimidine diphosphate. Reaction R04509.
4. 4-Amino-5-hydroxymethyl-2-methylpyrimidine diphosphate + 4-Methyl-5-(2-phosphooxyethyl)thiazole => Thiamin monophosphate. 4-Amino-5-hydroxymethyl-2-methylpyrimidine diphosphate + 4-Methyl-5-(2-phosphooxyethyl)thiazole <=> Diphosphate + Thiamin monophosphate (R03223, EC 2.5.1.3). Catalysed by thiamine-phosphate pyrophosphorylase: thiE (HZU75_00830).

## Thiamine biosynthesis, archaea, AIR (+ NAD+) => TMP/TPP (module M00896, partly present)
1. Glycine + NAD+ => ADP-5-ethyl-4-methylthiazole-2-carboxylate. Reaction R12026.
2. ADP-5-ethyl-4-methylthiazole-2-carboxylate => 2-(2-Carboxy-4-methylthiazol-5-yl)ethyl phosphate. Reaction R10711.
3. New starting compound: Aminoimidazole ribotide => 4-Amino-2-methyl-5-(phosphooxymethyl)pyrimidine. Aminoimidazole ribotide + S-Adenosyl-L-methionine <=> 4-Amino-2-methyl-5-(phosphooxymethyl)pyrimidine + 5'-Deoxyadenosine + L-Methionine + Formate + CO (R03472, EC 4.1.99.17). Catalysed by phosphomethylpyrimidine synthase: thiC (HZU75_02610).
4. 4-Amino-2-methyl-5-(phosphooxymethyl)pyrimidine => 4-Amino-5-hydroxymethyl-2-methylpyrimidine diphosphate. Reaction R04509.
5. 4-Amino-5-hydroxymethyl-2-methylpyrimidine diphosphate + 2-(2-Carboxy-4-methylthiazol-5-yl)ethyl phosphate => Thiamin monophosphate. 4-Amino-5-hydroxymethyl-2-methylpyrimidine diphosphate + 2-(2-Carboxy-4-methylthiazol-5-yl)ethyl phosphate <=> Thiamin monophosphate + Diphosphate + CO2 (R10712, EC 2.5.1.3). Catalysed by thiamine-phosphate pyrophosphorylase: thiE.
6. Thiamin monophosphate => Thiamin diphosphate. ATP + Thiamin monophosphate <=> ADP + Thiamin diphosphate (R00617, EC 2.7.4.16). Catalysed by thiamine-monophosphate kinase: thiL (HZU75_16695).

## Further reactions
- 1-Deoxy-D-xylulose 5-phosphate + Iminoglycine + Thiocarboxy-[sulfur-carrier protein] => 2-[(2R,5Z)-2-Carboxy-4-methylthiazol-5(2H)-ylidene]ethyl phosphate. 1-Deoxy-D-xylulose 5-phosphate + Iminoglycine + Thiocarboxy-[sulfur-carrier protein] <=> 2-[(2R,5Z)-2-Carboxy-4-methylthiazol-5(2H)-ylidene]ethyl phosphate + Sulfur-carrier protein + 2 H2O (R10247, EC 2.8.1.10). Catalysed by thiazole synthase: HZU75_03490.
- Thiamin monophosphate => Thiamine. Thiamin monophosphate + H2O <=> Thiamine + Orthophosphate (R02135, EC 3.1.3.1, 3.1.3.100). Catalysed by alkaline phosphatase: HZU75_03540, HZU75_03545; ribosome biogenesis GTPase / thiamine phosphate phosphatase: rsgA (HZU75_02810).
- Thiamin diphosphate => Thiamin monophosphate. Thiamin diphosphate + H2O <=> Thiamin monophosphate + Orthophosphate (R00615, EC 3.6.1.-). Catalysed by ribosome biogenesis GTPase / thiamine phosphate phosphatase: rsgA.
- Thiamin diphosphate => Thiamin triphosphate. Thiamin diphosphate + ADP <=> Thiamin triphosphate + AMP (R11319, EC 2.7.4.3). Catalysed by adenylate kinase: adk (HZU75_12380).
- D-Glyceraldehyde 3-phosphate + Pyruvate => 1-Deoxy-D-xylulose 5-phosphate. Pyruvate + D-Glyceraldehyde 3-phosphate <=> 1-Deoxy-D-xylulose 5-phosphate + CO2 (R05636, EC 2.2.1.7). Catalysed by 1-deoxy-D-xylulose-5-phosphate synthase: dxs (HZU75_12990).
- [Enzyme]-cysteine + L-Cysteine => [Enzyme]-S-sulfanylcysteine. [Enzyme]-cysteine + L-Cysteine <=> [Enzyme]-S-sulfanylcysteine + L-Alanine (R07460, EC 2.8.1.7). Catalysed by cysteine desulfurase: HZU75_12835.

## Modules complete in this genome
- Thiamine salvage pathway, HMP/HET => TMP (M00899)
